Complex: Predicted complex VDAC1-VDAC2
Organism: Homo sapiens
Complex Portal accession: CPX-11940

Components:
VDAC1 (Non-selective voltage-gated ion channel VDAC1, UniProt P21796)
VDAC2 (Non-selective voltage-gated ion channel VDAC2, UniProt P45880)

hu.MAP: huMAP3_06030.1
Evidence: machine learning method evidence used in automatic assertion (ECO:0008004)